MapMan bin: Redox homeostasis > thiol-based redox regulation > thioredoxin activities > H-type thioredoxin
Species: Cucumis sativus L.
Database: MapMan bin assignment (PLAZA 5.0)
Identifier: 10.4.3.2
Parent bin: Redox homeostasis > thiol-based redox regulation > thioredoxin activities

Genes assigned to this bin (13):
CsaV3_1G011310, CsaV3_2G029110, CsaV3_2G029120, CsaV3_2G029130, CsaV3_3G041740, CsaV3_3G045510, CsaV3_4G027270, CsaV3_5G008560, CsaV3_5G008640, CsaV3_5G008650, CsaV3_5G032200, CsaV3_5G039280, CsaV3_6G046770
